# Breast cancer - Molossus molossus (Pallas's mastiff bat)
KEGG pathway mmf05224
Organism: Molossus molossus (Pallas's mastiff bat) (Eukaryotes > Animals > Mammals > Chiroptera)
Genes are placed on KEGG's reference pathway by orthology. The organism may not use every step.
Class: Human Diseases > Cancer: specific types

Interactions and regulation (reference wiring, genes placed by orthology)
Key: -> activation, -| inhibition, => induced expression, =| repressed expression, --- binding, -+- dissociation, ..> indirect effect, -/- lost interaction, ... state change.
Estradiol-17beta --- the complex of NCOA1/NCOA3 + FOS/JUN/SP1 + ESR1/ESR2
ESR1/ESR2 => CCND1; MYC
Estradiol-17beta --- ESR1/ESR2
Progesterone --- PGR
Estradiol-17beta --- the complex of NCOA1/NCOA3 + ESR1/ESR2
Progesterone --- the complex of PGR + NCOA1/NCOA3
FGF1 group (FGF1, FGF2, FGF18, FGF17, FGF22, FGF20, FGF9, FGF6, FGF7, FGF4, FGF3, FGF8, FGF16, FGF5, FGF10, FGF19, FGF21, FGF23) -> FGFR1
FGFR1 -> SHC1 group (SHC1, SHC2, SHC3, SHC4); PIK3CA group (PIK3CA, PIK3CD, PIK3CB, PIK3R2, PIK3R1, 118626685 [PIK3R1_2_3])
SHC1 group -> GRB2
GRB2 -> SOS2/SOS1
SOS2/SOS1 -> HRAS/KRAS/NRAS
HRAS/KRAS/NRAS -> ARAF/BRAF/RAF1
ARAF/BRAF/RAF1 -> MAP2K1/MAP2K2 (phosphorylation)
MAP2K1/MAP2K2 -> MAPK1/MAPK3 (phosphorylation)
PIK3CA group -> Phosphatidylinositol-3,4,5-trisphosphate
Phosphatidylinositol-3,4,5-trisphosphate -> AKT1 group (AKT1, AKT2, AKT3, 118619617 [AKT])
AKT1 group -> MTOR (indirect effect)
MTOR -> RPS6KB2/RPS6KB1
ERBB2 -> SHC1 group; PIK3CA group
PTEN -| Phosphatidylinositol-3,4,5-trisphosphate (dephosphorylation)
PGR => WNT1/WNT4; TNFSF11
IGF1 -> IGF1R
IGF1R -> SHC1 group; PIK3CA group
EGF -> EGFR
EGFR -> SHC1 group; PIK3CA group
TP53 -/- CDKN1A; GADD45B/GADD45A/GADD45G; BAX; BAK1; DDB2; POLK
the complex of CDK4/CDK6 + CCND1 phosphorylates RB1
RB1 -+- E2F1/E2F2/E2F3
JAG1/JAG2 -> NOTCH1 group (NOTCH1, NOTCH2, NOTCH3, NOTCH4)
NOTCH1 group => ERBB2; HES1/HES5; HEY2/HEYL/HEY1; FLT4
HES1/HES5 => CCND1; CDKN1A; MYC; NFKB2; ERBB2
HEY2/HEYL/HEY1 => CCND1; CDKN1A; MYC; NFKB2; ERBB2
KIT -> SHC1 group; PIK3CA group
DLL1/DLL4/DLL3 -> NOTCH1 group
WNT2 group (WNT2, WNT2B, WNT3A, WNT3, WNT4, WNT5B, WNT5A, WNT6, WNT7A, WNT7B, WNT8B, WNT8A, WNT9A, WNT9B, WNT10B, WNT10A, WNT11, WNT16, WNT1) -> the complex of LRP6/LRP5 + FZD1 group (FZD1, FZD7, FZD2, FZD3, FZD4, FZD5, FZD8, FZD6, FZD10, FZD9)
FZD1 group -> DVL3/DVL2/DVL1
DVL3/DVL2/DVL1 -| GSK3B
GSK3B -| CTNNB1 (phosphorylation)
GSK3B --- AXIN1/AXIN2
AXIN1/AXIN2 --- APC2/APC
CTNNB1 --- CSNK1A1/118628649 [CSNK1A]/118635311 [CSNK1A]
CTNNB1 -> TCF7 group (TCF7, TCF7L1, TCF7L2, LEF1)
TCF7 group => MYC; CCND1
FRAT1/FRAT2 --- DVL3/DVL2/DVL1

Genes
WNT2 (118620145): protein Wnt-2 [K00182]
WNT2B (118636917): protein Wnt-2b [K00182]
WNT3A (118616112): protein Wnt-3a [K00312]
WNT3 (118634682): proto-oncogene Wnt-3 [K00312]
WNT4 (118626972): protein Wnt-4 [K00408]
WNT5B (118624082): protein Wnt-5b [K00444]
WNT5A (118633580): protein Wnt-5a isoform X1 [K00444]
WNT6 (118625699): protein Wnt-6 [K00445]
WNT7A (118617714): protein Wnt-7a [K00572]
WNT7B (118641133): protein Wnt-7b isoform X1 [K00572]
WNT8B (118632516): protein Wnt-8b [K00714]
WNT8A (118643565): protein Wnt-8a [K00714]
PIK3CA (118617106): phosphatidylinositol 4,5-bisphosphate 3-kinase catalytic subunit alpha isoform isoform X1 [K00922; EC 2.7.1.153]
PIK3CD (118626944): phosphatidylinositol 4,5-bisphosphate 3-kinase catalytic subunit delta isoform isoform X1 [K00922; EC 2.7.1.153]
PIK3CB (118632927): phosphatidylinositol 4,5-bisphosphate 3-kinase catalytic subunit beta isoform isoform X1 [K00922; EC 2.7.1.153]
WNT9A (118616322): protein Wnt-9a [K01064]
WNT9B (118634738): protein Wnt-9b [K01064]
PTEN (118632142): phosphatidylinositol 3,4,5-trisphosphate 3-phosphatase and dual-specificity protein phosphatase PTEN isoform X1 [K01110; EC 3.1.3.16, 3.1.3.48, 3.1.3.67]
WNT10B (118624238): protein Wnt-10b [K01357]
WNT10A (118625452): protein Wnt-10a [K01357]
WNT11 (118627787): protein Wnt-11 [K01384]
WNT16 (118620176): protein Wnt-16 [K01558]
APC2 (118616287): adenomatous polyposis coli protein 2 isoform X1 [K02085]
APC (118641379): adenomatous polyposis coli protein isoform X1 [K02085]
CDK4 (118624208): cyclin-dependent kinase 4 isoform X1 [K02089; EC 2.7.11.22]
CDK6 (118620055): cyclin-dependent kinase 6 [K02091; EC 2.7.11.22]
CTNNB1 (118632900): catenin beta-1 [K02105]
AXIN1 (118641544): axin-1 isoform X1 [K02157]
BAX (118638701): apoptosis regulator BAX [K02159]
FZD2 (118634409): frizzled-2 [K02235]
FZD3 (118615606): frizzled-3 [K02329]
DVL3 (118617604): segment polarity protein dishevelled homolog DVL-3 isoform X1 [K02353]
DVL2 (118634222): segment polarity protein dishevelled homolog DVL-2 isoform X1 [K02353]
DVL1 (118643400): segment polarity protein dishevelled homolog DVL-1 isoform X1 [K02353]
FZD4 (118628199): frizzled-4 [K02354]
FZD5 (118625653): frizzled-5 [K02375]
FZD8 (118635933): frizzled-8 [K02375]
FZD6 (118631778): frizzled-6 [K02376]
FZD1 (118619950): frizzled-1 [K02432]
FZD7 (118625867): frizzled-7 [K02432]
NOTCH1 (118629378): neurogenic locus notch homolog protein 1 isoform X1 [K02599]
TCF7 (118643629): transcription factor 7 isoform X1 [K02620]
PIK3R2 (118616460): phosphatidylinositol 3-kinase regulatory subunit beta [K02649]
118626685: phosphatidylinositol 3-kinase regulatory subunit gamma isoform X1 [K02649]
PIK3R1 (118642883): phosphatidylinositol 3-kinase regulatory subunit alpha isoform X1 [K02649]
HRAS (118643162): GTPase HRas isoform X1 [K02833]
FZD10 (118640089): frizzled-10 [K02842]
FZD9 (118641870): frizzled-9 [K02842]
LRP6 (118624174): low-density lipoprotein receptor-related protein 6 [K03068]
LRP5 (118628384): low-density lipoprotein receptor-related protein 5 [K03068]
FRAT1 (118632337): proto-oncogene FRAT1 [K03069]
GSK3B (118617870): glycogen synthase kinase-3 beta isoform X1 [K03083; EC 2.7.11.26]
FRAT2 (118632277): GSK-3-binding protein FRAT2 [K03096]
SOS2 (118616724): son of sevenless homolog 2 isoform X1 [K03099]
SOS1 (118630966): son of sevenless homolog 1 isoform X1 [K03099]
WNT1 (118624573): proto-oncogene Wnt-1 [K03209]
POLK (118642579): DNA polymerase kappa isoform X1 [K03511; EC 2.7.7.7]
EGF (118634494): pro-epidermal growth factor isoform X1 [K04357]
FGF18 (118615941): fibroblast growth factor 18 [K04358]
FGF17 (118616022): fibroblast growth factor 17 isoform X1 [K04358]
FGF22 (118616546): fibroblast growth factor 22 [K04358]
FGF20 (118622757): fibroblast growth factor 20 [K04358]
FGF9 (118624310): fibroblast growth factor 9 [K04358]
FGF6 (118624552): fibroblast growth factor 6 [K04358]
FGF7 (118626130): fibroblast growth factor 7 [K04358]
FGF4 (118628260): fibroblast growth factor 4 [K04358]
FGF3 (118628761): fibroblast growth factor 3 [K04358]
FGF8 (118632384): fibroblast growth factor 8 isoform X1 [K04358]
FGF16 (118636475): fibroblast growth factor 16 [K04358]
FGF5 (118640121): fibroblast growth factor 5 [K04358]
FGF10 (118642448): fibroblast growth factor 10 [K04358]
EGFR (118620077): epidermal growth factor receptor [K04361; EC 2.7.10.1]
FGFR1 (118622697): fibroblast growth factor receptor 1 isoform X1 [K04362; EC 2.7.10.1]
GRB2 (118633806): growth factor receptor-bound protein 2 [K04364]
BRAF (118619570): serine/threonine-protein kinase B-raf isoform X1 [K04365; EC 2.7.11.1]
RAF1 (118633343): RAF proto-oncogene serine/threonine-protein kinase isoform X1 [K04366; EC 2.7.11.1]
MAP2K1 (118628434): dual specificity mitogen-activated protein kinase kinase 1 [K04368; EC 2.7.12.2]
MAP2K2 (118615385): dual specificity mitogen-activated protein kinase kinase 2 [K04369; EC 2.7.12.2]
MAPK1 (118640210): mitogen-activated protein kinase 1 [K04371; EC 2.7.11.24]
MAPK3 (118642307): mitogen-activated protein kinase 3 isoform X1 [K04371; EC 2.7.11.24]
MYC (118631560): myc proto-oncogene protein [K04377]
FOS (118618599): proto-oncogene c-Fos [K04379]
AXIN2 (118634920): axin-2 [K04385]
GADD45B (118615490): growth arrest and DNA damage-inducible protein GADD45 beta [K04402]
GADD45A (118627118): growth arrest and DNA damage-inducible protein GADD45 alpha [K04402]
GADD45G (118643440): growth arrest and DNA damage-inducible protein GADD45 gamma [K04402]
JUN (118627223): transcription factor AP-1 [K04448]
TP53 (118634552): cellular tumor antigen p53 isoform X1 [K04451]
118619617: LOW QUALITY PROTEIN: RAC-alpha serine/threonine-protein kinase-like [K04456; EC 2.7.11.1]
AKT1 (118630299): RAC-alpha serine/threonine-protein kinase [K04456; EC 2.7.11.1]
AKT2 (118638405): RAC-beta serine/threonine-protein kinase isoform X1 [K04456; EC 2.7.11.1]
AKT3 (118640620): RAC-gamma serine/threonine-protein kinase isoform X1 [K04456; EC 2.7.11.1]
NFKB2 (118632005): nuclear factor NF-kappa-B p100 subunit isoform X1 [K04469]
TCF7L1 (118630569): transcription factor 7-like 1 [K04490]
TCF7L2 (118632022): transcription factor 7-like 2 isoform X1 [K04491]
LEF1 (118637343): lymphoid enhancer-binding factor 1 isoform X1 [K04492]
CCND1 (118628257): G1/S-specific cyclin-D1 [K04503]
SP1 (118623453): transcription factor Sp1 [K04684]
RPS6KB2 (118627654): ribosomal protein S6 kinase beta-2 isoform X1 [K04688; EC 2.7.11.1]
RPS6KB1 (118634239): ribosomal protein S6 kinase beta-1 isoform X1 [K04688; EC 2.7.11.1]
ERBB2 (118633888): receptor tyrosine-protein kinase erbB-2 [K05083; EC 2.7.10.1]
IGF1R (118640813): insulin-like growth factor 1 receptor [K05087; EC 2.7.10.1]
KIT (118615155): mast/stem cell growth factor receptor Kit [K05091; EC 2.7.10.1]
FLT4 (118643768): vascular endothelial growth factor receptor 3 [K05097; EC 2.7.10.1]
IGF1 (118624040): insulin-like growth factor I isoform X1 [K05459]
TNFSF11 (118622793): tumor necrosis factor ligand superfamily member 11 [K05473]
DLL1 (118621569): LOW QUALITY PROTEIN: delta-like protein 1 [K06051]
DLL4 (118637097): delta-like protein 4 [K06051]
DLL3 (118638401): delta-like protein 3 [K06051]
JAG1 (118618635): protein jagged-1 [K06052]
HES1 (118617337): transcription factor HES-1 [K06054]
HES5 (118643431): transcription factor HES-5 [K06055]
SHC1 (118637475): SHC-transforming protein 1 isoform X1 [K06279]
RB1 (118622512): retinoblastoma-associated protein isoform X1 [K06618]
E2F3 (118626466): transcription factor E2F3 isoform X1 [K06620]
CDKN1A (118621843): cyclin-dependent kinase inhibitor 1 [K06625]
MTOR (118627075): serine/threonine-protein kinase mTOR isoform X1 [K07203; EC 2.7.11.1]
KRAS (118624619): GTPase KRas isoform X1 [K07827]
NRAS (118637822): GTPase NRas [K07828]
ESR1 (118621009): estrogen receptor isoform X1 [K08550]
ESR2 (118633210): estrogen receptor beta isoform X1 [K08551]
PGR (118628057): progesterone receptor isoform X1 [K08556]
BRCA2 (118623597): breast cancer type 2 susceptibility protein isoform X1 [K08775]
ARAF (118635666): serine/threonine-protein kinase A-Raf isoform X1 [K08845; EC 2.7.11.1]
CSNK1A1 (118616318): casein kinase I isoform X1 [K08957; EC 2.7.11.1]
118628649: LOW QUALITY PROTEIN: casein kinase I-like [K08957; EC 2.7.11.1]
118635311: LOW QUALITY PROTEIN: casein kinase I-like [K08957; EC 2.7.11.1]
HEY2 (118621217): hairy/enhancer-of-split related with YRPW motif protein 2 [K09091]
HEYL (118627250): hairy/enhancer-of-split related with YRPW motif-like protein isoform X1 [K09091]
HEY1 (118631566): hairy/enhancer-of-split related with YRPW motif protein 1 isoform X1 [K09091]
NCOA1 (118630624): nuclear receptor coactivator 1 [K09101; EC 2.3.1.48]
E2F2 (118626004): transcription factor E2F2 isoform X1 [K09389]
DDB2 (118627554): DNA damage-binding protein 2 [K10140]
BRCA1 (118634791): breast cancer type 1 susceptibility protein isoform X1 [K10605; EC 2.3.2.27]
NCOA3 (118618410): nuclear receptor coactivator 3 isoform X1 [K11256; EC 2.3.1.48]
BAK1 (118621850): bcl-2 homologous antagonist/killer [K14021]
SHC2 (118615745): SHC-transforming protein 2 [K17447]
SHC3 (118629877): SHC-transforming protein 3 isoform X1 [K17448]
SHC4 (118631532): SHC-transforming protein 4 [K17449]
E2F1 (118618748): transcription factor E2F1 [K17454]
FGF1 (118616081): fibroblast growth factor 1 [K18496]
FGF2 (118616042): fibroblast growth factor 2 [K18497]
NOTCH2 (118636970): neurogenic locus notch homolog protein 2 isoform X1 [K20994]
NOTCH3 (118616134): neurogenic locus notch homolog protein 3 [K20995]
NOTCH4 (118621129): neurogenic locus notch homolog protein 4 [K20996]
JAG2 (118632099): protein jagged-2 isoform X1 [K21635]
FGF23 (118623804): fibroblast growth factor 23 [K22428]
FGF21 (118639620): fibroblast growth factor 21 [K22429]
FGF19 (118628259): fibroblast growth factor 19 [K22603]
